A KEGG organism pathway
Organism: Aspergillus flavus (Eukaryotes > Fungi > Ascomycetes > Eurotiomycetes)
Derived from the reference map by orthology, which does not show that the pathway is active here.

Genes
AFLA_000440: hypothetical protein [K05657]
AFLA_000192: hypothetical protein [K05658; EC 7.6.2.2]
AFLA_001562: hypothetical protein [K05658; EC 7.6.2.2]
AFLA_002439: hypothetical protein [K05658; EC 7.6.2.2]
AFLA_004833: hypothetical protein [K05658; EC 7.6.2.2]
AFLA_007007: hypothetical protein [K05658; EC 7.6.2.2]
AFLA_007483: hypothetical protein [K05658; EC 7.6.2.2]
AFLA_008370: hypothetical protein [K05658; EC 7.6.2.2]
AFLA_009969: hypothetical protein [K05658; EC 7.6.2.2]
AFLA_010719: hypothetical protein [K05658; EC 7.6.2.2]
AFLA_011780: hypothetical protein [K05658; EC 7.6.2.2]
AFLA_012109: hypothetical protein [K05658; EC 7.6.2.2]
AFLA_012371: hypothetical protein [K05658; EC 7.6.2.2]
AFLA_013356: hypothetical protein [K05658; EC 7.6.2.2]
AFLA_014183: hypothetical protein [K05658; EC 7.6.2.2]
AFLA_001283: hypothetical protein [K05662]
AFLA_005229: hypothetical protein [K05665; EC 7.6.2.3]
AFLA_000812: hypothetical protein [K15628; EC 7.6.2.4]
AFLA_004403: hypothetical protein [K05681]
AFLA_006145: hypothetical protein [K05681]
AFLA_000293: hypothetical protein [K08711]
AFLA_001566: hypothetical protein [K08711]
AFLA_002038: hypothetical protein [K08711]
AFLA_002130: hypothetical protein [K08711]
AFLA_002337: hypothetical protein [K08711]
AFLA_004604: hypothetical protein [K08711]
AFLA_007769: hypothetical protein [K08711]
AFLA_008791: hypothetical protein [K08711]
AFLA_008928: hypothetical protein [K08711]
AFLA_011311: hypothetical protein [K08711]
AFLA_013774: hypothetical protein [K08711]

Name of this pathway: ABC transporters - Aspergillus flavus
KEGG pathway afv02010
Class: Environmental Information Processing > Membrane transport
